# Biosynthesis of various alkaloids - Acinetobacter vivianii
KEGG pathway aviv00996
Organism: Acinetobacter vivianii (Prokaryotes > Bacteria > other Gammaproteobacteria > Acinetobacter)
The steps and any description are KEGG's general ones. This genome's genes are matched to them by orthology.
Class: Metabolism > Biosynthesis of other secondary metabolites

Reactions:
  Feruloyl-CoA => 4-Hydroxy-3-methoxyphenyl-beta-hydroxypropanoyl-CoA. Feruloyl-CoA + H2O <=> 4-Hydroxy-3-methoxyphenyl-beta-hydroxypropanoyl-CoA (R05772, EC 4.1.2.61). Catalysed by feruloyl-CoA hydratase/lyase: LF296_12245.
  4-Hydroxy-3-methoxyphenyl-beta-hydroxypropanoyl-CoA <=> 4-Hydroxy-3-methoxy-benzaldehyde + Acetyl-CoA (R05773, EC 4.1.2.61). Catalysed by feruloyl-CoA hydratase/lyase: LF296_12245.
